purine deoxyribonucleosides salvage

Organism: Zea mays CML52
Source: MaizeGDB_E2P2_CML52 E2P2 pathway table (computationally predicted pathway/genome database)

Steps:
1. 2'-deoxyadenosine + ATP => H+ + dAMP + ADP (EC 2.7.1.74, 2.7.1.76, 2.7.1.145; DEOXYADENOSINE-KINASE-RXN)
   no enzyme is linked to this step in the database
2. ATP + dAMP => ADP + dADP (EC 2.7.4.13, 2.7.4.11; DEOXYADENYLATE-KINASE-RXN)
   no enzyme is linked to this step in the database
3. ATP + dADP => ADP + dATP (EC 2.7.4.6; DADPKIN-RXN)
   enzyme: nucleoside-diphosphate kinase, encoded by Zm00019ab023510, Zm00019ab079470, Zm00019ab172480, Zm00019ab238960, Zm00019ab285600, Zm00019ab332820, Zm00019ab396500, Zm00019ab396670
4. 2'-deoxyguanosine + ATP => H+ + dGMP + ADP (EC 2.7.1.74, 2.7.1.113, 2.7.1.145; DEOXYGUANOSINE-KINASE-RXN)
   enzyme: deoxycytidine kinase, encoded by Zm00019ab138340, Zm00019ab336320
5. ATP + dGMP <=> ADP + dGDP (EC 2.7.4.13, 2.7.4.12; GMKALT-RXN)
   no enzyme is linked to this step in the database
6. ATP + dGDP => ADP + dGTP (EC 2.7.4.6; DGDPKIN-RXN)
   enzyme: nucleoside-diphosphate kinase, encoded by Zm00019ab023510, Zm00019ab079470, Zm00019ab172480, Zm00019ab238960, Zm00019ab285600, Zm00019ab332820, Zm00019ab396500, Zm00019ab396670

Genes (10): Zm00019ab023510, Zm00019ab079470, Zm00019ab172480, Zm00019ab238960, Zm00019ab285600, Zm00019ab332820, Zm00019ab396500, Zm00019ab396670, Zm00019ab138340, Zm00019ab336320

Identifier: PWY-7224
Pathway class: Metabolic Clusters; Purine Nucleotide Salvage
Evidence in the reference record: experimental

Summary (from the reference record of this pathway):
General Background Deoxyribonucleotides are synthesised de novo at the diphosphate level through reduction of the 2’-hydroxyl group of the corresponding ribonucleotides (see adenosine deoxyribonucleotides de novo biosynthesis II and guanosine deoxyribonucleotides de novo biosynthesis II). This reduction is mediated by the key enzyme ribonucleoside-diphosphate reductase. The de novo synthesis of ribonucleotides is very expensive, and organisms have adapted to salvage potential precursors from their environment. Since nucleotides can not be imported into the cell due to the negative charge of the phosphate groups, salvage is limited to free bases and nucleosides. Salvage is very important for many types of organisms and cells. It has been shown that in quiescent or terminally differentiated mammalian cells, resting in the G0 phase, ribonucleotide reductase is not produced due to a block during transcription and the cells rely on salvage for deoxyribonucleotides for DNA repair [PMID 3044582, 1696835]. Similarly, the salvage pathway is the sole provider of deoxyribonucleotides to be used in DNA repair or mitochondrial DNA replication in G1 cells. The deoxyribonucleosides enter through the cell membrane by facilitated diffusion via a low affinity, high capacity, non-concentrative nucleoside carrier protein with a wide specificity, possessed by almost all animal cells [PMID 3048401]. The next step in the salvage pathway is the phosphorylation of the nucleosides to monophosphates. Once phosphorylation occurs, the nucleotides are trapped intracellularly due to their negative charge. About This Pathway The salvage of purine deoxynucleosides to deoxynucleotides is common, but not universal. For example, the yeast Saccharomyces cerevisiae does not have the enzymes that phosphorylate purine deoxynucleosides to deoxynucleoside monophopsphates, and thus is not able to utilize this salvage pathway. Mammalian cells contain four principal nucleoside kinase salvage enzymes, namely deoxycytidine kinase (DCK, EC 2.7.1.74), thymidine kinases 1 and 2 (TK1 and TK2, EC 2.7.1.21), and deoxyguanosine kinase (DGUOK, EC 2.7.1.113). In addition, adenosine kinase (ADK, EC 2.7.1.20) should also be considered a deoxyribonucleoside salvage enzyme, because it is can phosphorylate 2'-deoxyadenosine, although with much lower efficiency that the other enzymes [PMID 7494863]. The phosphorylation of purine deoxyribonucleosides in mammalian cells is mediated predominantly by two of these enzymes, the cytosolic deoxycytidine kinase (DCK) and the mitochondrial deoxyguanosine kinase (DGUOK). The mitochondrial deoxyguanosine kinase is responsible for phosphorylation of purine deoxyribonucleosides in the mitochondrial matrix. It phosphorylate 2'-deoxyguanosine and 2'-deoxyinosine with high affinity (Km < 25 μM) and 2'-deoxyadenosine with lower affinity (Km > 60 μM) [PMID 6295492]. Despite of its name, deoxycytidine kinase catalyzes the phosphorylation of not only 2'-deoxycytidine but also 2'-deoxyadenosine and 2'-deoxyguanosine [PMID 3030413, 7494863]. The enzyme can utilize either ATP or UTP as phosphoryl donors, and based on comparison of in vitro kinetic data of cytarabine phosphorylation by both compounds it has been suggested that UTP is the in vivo relevant donor [PMID 2021937, 1406603]. While there do not appear to exist dedicated enzymes that catalyze the phosphorylation of deoxyribonucleoside 5'-monophosphates to the diphosphate form, the enzymes that catalyze the phosphorylation of ribonucleoside monophosphates, namely adenylate kinase (EC 2.7.4.3) and guanylate kinase (EC 2.7.4.8), appear to also catalyze the reaction with the deoxynucleotides in all species studied so far [PMID 11008000]. Once the diphosphate forms are generated, they are phosphorylated to the triphosphate forms by the broad-substrate range nucleoside-diphosphate kinase (EC 2.7.4.6) [PMID 1659321, 12009894].
